L-homocysteine biosynthesis in Anopheles dirus

Class: Amino-acid biosynthesis. Proteins placed by automatic annotation (unreviewed entries).

Sub-pathway: L-homocysteine from S-adenosyl-L-homocysteine
Step 1 of 1: adenosylhomocysteinase (EC 3.13.2.1). Genes: ADIR000854 (A0A182MZP9), ADIR001296 (A0A182N0Y8), ADIR001632 (A0A182N1X4)
  S-adenosyl-L-homocysteine + H2O = L-homocysteine + adenosine [RHEA:21708]
